L-tryptophan biosynthesis in Sandaracinus amylolyticus

Class: Amino-acid biosynthesis. Proteins placed by automatic annotation (unreviewed entries).

Sub-pathway: L-tryptophan from chorismate
Step 2 of 5: anthranilate phosphoribosyltransferase (EC 2.4.2.18). Genes: trpD (DB32_004297, A0A0F6W4F3)
  N-(5-phospho-beta-D-ribosyl)anthranilate + diphosphate = 5-phospho-alpha-D-ribose 1-diphosphate + anthranilate [RHEA:11768]
Step 3 of 5: phosphoribosylanthranilate isomerase (EC 5.3.1.24). Genes: trpF (DB32_000832, A0A0F6VZW5), trpF (DB32_005710, A0A0F6W6E0)
  N-(5-phospho-beta-D-ribosyl)anthranilate = 1-(2-carboxyphenylamino)-1-deoxy-D-ribulose 5-phosphate [RHEA:21540]
Step 4 of 5: indole-3-glycerol-phosphate synthase (EC 4.1.1.48). Genes: DB32_004296 (A0A0F6YIU6)
  1-(2-carboxyphenylamino)-1-deoxy-D-ribulose 5-phosphate + H(+) = (1S,2R)-1-C-(indol-3-yl)glycerol 3-phosphate + CO2 + H2O [RHEA:23476]
Step 5 of 5: tryptophan synthase (EC 4.2.1.20). Genes: trpB (DB32_000330, A0A0F6VYX0), trpA (DB32_005705, A0A0F6W6A8), trpB (DB32_005704, A0A0F6W6D7)
  (1S,2R)-1-C-(indol-3-yl)glycerol 3-phosphate + L-serine = D-glyceraldehyde 3-phosphate + L-tryptophan + H2O [RHEA:10532]
